A KEGG organism pathway
Organism: Vibrio campbellii ATCC BAA-1116 (Prokaryotes > Bacteria > other Gammaproteobacteria > Vibrio)
Genes are placed on KEGG's reference pathway by orthology. The organism may not use every step.

Reaction sequence 1 (genes listed for only part of it):
Step 1: L-Glutamate => 4-Aminobutanoate. L-Glutamate <=> 4-Aminobutanoate + CO2 (R00261, EC 4.1.1.15). Catalysed by glutamate decarboxylase: M892_15715.
Step 2: 4-Aminobutanoate <=> Succinate semialdehyde. Reaction R01648 or R10178. No gene is listed for this step.
Step 3: Succinate semialdehyde => Succinate. Succinate semialdehyde + NAD+ + H2O <=> Succinate + NADH + H+ (R00713, EC 1.2.1.16). Catalysed by succinate-semialdehyde dehydrogenase / glutarate-semialdehyde dehydrogenase: M892_13130. Alternatively: Succinate semialdehyde + NADP+ + H2O <=> Succinate + NADPH + H+ (R00714, EC 1.2.1.16, 1.2.1.79). Catalysed by succinate-semialdehyde dehydrogenase / glutarate-semialdehyde dehydrogenase: M892_13130.

Further reactions:
- L-Glutamate <=> Ammonia + 2-Oxoglutarate. L-Glutamate + NAD+ + H2O <=> 2-Oxoglutarate + Ammonia + NADH + H+ (R00243, EC 1.4.1.2). Catalysed by glutamate dehydrogenase: M892_01680.
- L-Glutamate <=> Ammonia + 2-Oxoglutarate. L-Glutamate + NADP+ + H2O <=> 2-Oxoglutarate + Ammonia + NADPH + H+ (R00248, EC 1.4.1.13). Catalysed by glutamate synthase (NADPH) large chain: M892_08260, gltB (M892_08270); glutamate synthase (NADPH) small chain: gltD (M892_08265), M892_08275.
- L-Glutamine + 2-Oxoglutarate => L-Glutamate. 2 L-Glutamate + NADP+ <=> L-Glutamine + 2-Oxoglutarate + NADPH + H+ (R00114, EC 1.4.1.13). Catalysed by glutamate synthase (NADPH) large chain: M892_08260, gltB; glutamate synthase (NADPH) small chain: gltD, M892_08275.
- L-Glutamate => L-Glutamine. ATP + L-Glutamate + Ammonia <=> ADP + Orthophosphate + L-Glutamine (R00253, EC 6.3.1.2). Catalysed by glutamine synthetase: glnA (M892_09895).
- L-Glutamine => Ammonia + L-Glutamate. L-Glutamine + H2O <=> L-Glutamate + Ammonia (R00256, EC 3.5.1.2, 6.3.5.5). Catalysed by glutaminase: M892_13185; carbamoyl-phosphate synthase large subunit: carB (M892_08325); carbamoyl-phosphate synthase small subunit: M892_08330.
- L-Glutamine => Carbamoyl phosphate. 2 ATP + L-Glutamine + HCO3- + H2O <=> 2 ADP + Orthophosphate + L-Glutamate + Carbamoyl phosphate (R00575, EC 6.3.5.5). Catalysed by carbamoyl-phosphate synthase large subunit: carB; carbamoyl-phosphate synthase small subunit: M892_08330.
- 2-Oxoglutaramate => 2-Oxoglutarate. 2-Oxoglutaramate + H2O <=> 2-Oxoglutarate + Ammonia (R00269, EC 3.5.1.3). Catalysed by omega-amidase: M892_04440.
- L-Glutamine => D-Glucosamine 6-phosphate. L-Glutamine + D-Fructose 6-phosphate <=> L-Glutamate + D-Glucosamine 6-phosphate (R00768, EC 2.6.1.16). Catalysed by glutamine---fructose-6-phosphate transaminase (isomerizing): M892_08725.
- L-Glutamine => 5-Phosphoribosylamine. 5-Phosphoribosylamine + Diphosphate + L-Glutamate <=> L-Glutamine + 5-Phospho-alpha-D-ribose 1-diphosphate + H2O (R01072, EC 2.4.2.14). Catalysed by amidophosphoribosyltransferase: M892_15575.
- (S)-1-Pyrroline-5-carboxylate <=> L-Glutamate. (S)-1-Pyrroline-5-carboxylate + NAD+ + 2 H2O <=> L-Glutamate + NADH + H+ (R00707, EC 1.2.1.88). Catalysed by RHH-type transcriptional regulator, proline utilization regulon repressor / proline dehydrogenase / delta 1-pyrroline-5-carboxylate dehydrogenase: M892_27515.
- (S)-1-Pyrroline-5-carboxylate <=> L-Glutamate. (S)-1-Pyrroline-5-carboxylate + NADP+ + 2 H2O <=> L-Glutamate + NADPH + H+ (R00708, EC 1.2.1.88). Catalysed by RHH-type transcriptional regulator, proline utilization regulon repressor / proline dehydrogenase / delta 1-pyrroline-5-carboxylate dehydrogenase: M892_27515.
- L-Alanine <=> Pyruvate. L-Alanine + 2-Oxoglutarate <=> Pyruvate + L-Glutamate (R00258, EC 2.6.1.2). Catalysed by alanine-synthesizing transaminase: M892_05910.
- Pyruvate => L-Alanine. L-Alanine + NAD+ + H2O <=> Pyruvate + Ammonia + NADH + H+ (R00396, EC 1.4.1.1). Catalysed by alanine dehydrogenase: M892_04195.
- L-Alanine => Pyruvate. L-Alanine + Glyoxylate <=> Pyruvate + Glycine (R00369, EC 2.6.1.44). Catalysed by alanine-glyoxylate transaminase / serine-glyoxylate transaminase / serine-pyruvate transaminase: M892_12660.
- 2-Oxosuccinamate => Oxaloacetate. 2-Oxosuccinamate + H2O <=> Oxaloacetate + Ammonia (R00348, EC 3.5.1.3). Catalysed by omega-amidase: M892_04440.
- L-Aspartate <=> Oxaloacetate. L-Aspartate + 2-Oxoglutarate <=> Oxaloacetate + L-Glutamate (R00355, EC 2.6.1.1). Catalysed by aspartate aminotransferase: M892_23050.
- L-Aspartate => Oxaloacetate. L-Aspartate + H2O + Oxygen <=> Oxaloacetate + Ammonia + Hydrogen peroxide (R00357, EC 1.4.3.16). Catalysed by L-aspartate oxidase: M892_13390.
- L-Asparagine => L-Aspartate. L-Asparagine + H2O <=> L-Aspartate + Ammonia (R00485, EC 3.5.1.1). Catalysed by L-asparaginase: ansA (M892_15805), ansB (M892_19735); L-asparaginase / beta-aspartyl-peptidase: M892_12285.
- N-Acetyl-L-aspartate => L-Aspartate. N-Acetyl-L-aspartate + H2O <=> Acetate + L-Aspartate (R00488, EC 3.5.1.15). Catalysed by aspartoacylase: M892_19250.
- L-Aspartate => Fumarate. L-Aspartate <=> Fumarate + Ammonia (R00490, EC 4.3.1.1). Catalysed by aspartate ammonia-lyase: aspA (M892_11835).
- L-Aspartate <=> L-Asparagine. ATP + L-Aspartate + L-Glutamine + H2O <=> AMP + Diphosphate + L-Asparagine + L-Glutamate (R00578, EC 6.3.5.4). Catalysed by asparagine synthase (glutamine-hydrolysing): asnB (M892_06360).
- L-Aspartate => N6-(1,2-Dicarboxyethyl)-AMP. GTP + IMP + L-Aspartate <=> GDP + Orthophosphate + N6-(1,2-Dicarboxyethyl)-AMP (R01135, EC 6.3.4.4). Catalysed by adenylosuccinate synthase: M892_12165, M892_19750.
- N6-(1,2-Dicarboxyethyl)-AMP => Fumarate. N6-(1,2-Dicarboxyethyl)-AMP <=> Fumarate + AMP (R01083, EC 4.3.2.2). Catalysed by adenylosuccinate lyase: M892_04060.
- L-Aspartate => N-Carbamoyl-L-aspartate. Carbamoyl phosphate + L-Aspartate <=> Orthophosphate + N-Carbamoyl-L-aspartate (R01397, EC 2.1.3.2). Catalysed by aspartate carbamoyltransferase catalytic subunit: M892_12960; aspartate carbamoyltransferase regulatory subunit: M892_12955.
- L-Aspartate => N-(L-Arginino)succinate. ATP + L-Citrulline + L-Aspartate <=> AMP + Diphosphate + N-(L-Arginino)succinate (R01954, EC 6.3.4.5). Catalysed by argininosuccinate synthase: M892_12420.
- N-(L-Arginino)succinate => Fumarate. N-(L-Arginino)succinate <=> Fumarate + L-Arginine (R01086, EC 4.3.2.1). Catalysed by argininosuccinate lyase / amino-acid N-acetyltransferase: M892_12425.

The pathway described above: Alanine, aspartate and glutamate metabolism - Vibrio campbellii ATCC BAA-1116
KEGG pathway vca00250
Class: Metabolism > Amino acid metabolism
